Alpha-ribazole biosynthesis in Parafrankia soli

Class: Nucleoside biosynthesis. Proteins placed by automatic annotation (unreviewed entries).

Sub-pathway: alpha-ribazole from 5,6-dimethylbenzimidazole
Step 1 of 2: nicotinate-nucleotide--dimethylbenzimidazole phosphoribosyltransferase (EC 2.4.2.21). Genes: cobT (BBK14_22540, A0A1S1PQS4)
  5,6-dimethylbenzimidazole + nicotinate beta-D-ribonucleotide = alpha-ribazole 5'-phosphate + nicotinate + H(+) [RHEA:11196]
